Organism: Lactuca sativa
Source: MapMan bin assignment (PLAZA 5.0)

Genes assigned to this bin (2):
- Lsat_1_v5_gn_4_108821
- Lsat_1_v5_gn_9_45660

MapMan bin: Protein translocation > chloroplast > inner envelope TIC translocation system > AAA-ATPase motor complex > malate dehydrogenase component
Identifier: 23.1.3.4.3
Parent bin: Protein translocation > chloroplast > inner envelope TIC translocation system > AAA-ATPase motor complex
